Multi-process regulation > Rop-GTPase regulatory system > RopGEF guanine nucleotide exchange factor activities > exchange factor (SWAP70)
Lactuca sativa, MapMan bin assignment (PLAZA 5.0)

Identifier: 27.4.3.3
Parent bin: Multi-process regulation > Rop-GTPase regulatory system > RopGEF guanine nucleotide exchange factor activities

Genes assigned to this bin (1):
- Lsat_1_v5_gn_3_35160
